Organism: Brassica rapa
Source: MapMan bin assignment (PLAZA 5.0)

Genes assigned to this bin (1):
- BraA05t22722Z

MapMan bin: RNA processing > organelle machinery > post-transcriptional gene expression regulation > plastidial transcript stability factor (HCF152)
Identifier: 16.11.5.4
Parent bin: RNA processing > organelle machinery > post-transcriptional gene expression regulation
